Steroid degradation - Quatrionicoccus australiensis
KEGG pathway qau00984
Organism: Quatrionicoccus australiensis (Prokaryotes > Bacteria > Betaproteobacteria > Quatrionicoccus)
Genes are placed on KEGG's reference pathway by orthology. The organism may not use every step.
Class: Metabolism > Xenobiotics biodegradation and metabolism

## Reactions
- Cholesterol => Cholest-4-en-3-one. Cholesterol + Oxygen <=> Cholest-4-en-3-one + Hydrogen peroxide (R01459, EC 1.1.3.6). Catalysed by cholesterol oxidase: KI612_13295.
- 3-Hydroxy-9,10-secoandrosta-1,3,5(10)-triene-9,17-dione => 3,4-Dihydroxy-9,10-secoandrosta-1,3,5(10)-triene-9,17-dione. 3-Hydroxy-9,10-secoandrosta-1,3,5(10)-triene-9,17-dione + Reduced FMN + Oxygen <=> 3,4-Dihydroxy-9,10-secoandrosta-1,3,5(10)-triene-9,17-dione + FMN + H2O (R09819, EC 1.14.14.12). Catalysed by 3-hydroxy-9,10-secoandrosta-1,3,5(10)-triene-9,17-dione monooxygenase: KI612_15170.
